Organism: Magnolia biondii
Source: MapMan bin assignment (PLAZA 5.0)

Genes assigned to this bin (4):
MBI14_g04432_MAGBIO, MBI05_g45682_MAGBIO, MBI17_g35255_MAGBIO, MBI18_g40973_MAGBIO

MapMan bin: Cell wall organisation > cutin and suberin > cuticular lipid formation > fatty acyl omega-hydroxylase (CYP86A)
Identifier: 21.9.1.1
Parent bin: Cell wall organisation > cutin and suberin > cuticular lipid formation
